A KEGG organism pathway
Organism: Pediococcus claussenii (Prokaryotes > Bacteria > Bacilli > Pediococcus)
Derived from the reference map by orthology, which does not show that the pathway is active here.

## Reaction sequence 1 (genes listed for only part of it)
Step 1: Malonyl-[acyl-carrier protein] => Malonyl-[acp] methyl ester. Reaction R09543. No gene is listed for this step.
Step 2: Malonyl-[acp] methyl ester => 3-Ketoglutaryl-[acp] methyl ester. Malonyl-[acp] methyl ester + Malonyl-[acyl-carrier protein] <=> 3-Ketoglutaryl-[acp] methyl ester + CO2 + Acyl-carrier protein (R10115, EC 2.3.1.179). Catalysed by 3-oxoacyl-[acyl-carrier-protein] synthase II: fabF (PECL_109).
Step 3: 3-Ketoglutaryl-[acp] methyl ester => 3-Hydroxyglutaryl-[acp] methyl ester. 3-Ketoglutaryl-[acp] methyl ester + NADPH + H+ <=> 3-Hydroxyglutaryl-[acp] methyl ester + NADP+ (R10116, EC 1.1.1.100). Catalysed by 3-oxoacyl-[acyl-carrier protein] reductase: PECL_706, fabG (PECL_108).
Step 4: 3-Hydroxyglutaryl-[acp] methyl ester => Enoylglutaryl-[acp] methyl ester. 3-Hydroxyglutaryl-[acp] methyl ester <=> Enoylglutaryl-[acp] methyl ester + H2O (R10117, EC 4.2.1.59). Catalysed by 3-hydroxyacyl-[acyl-carrier-protein] dehydratase: fabZ (PECL_104), PECL_111.
Step 5: Enoylglutaryl-[acp] methyl ester => Glutaryl-[acp] methyl ester. Enoylglutaryl-[acp] methyl ester + NADPH + H+ <=> Glutaryl-[acp] methyl ester + NADP+ (R10118, EC 1.3.1.10). Catalysed by enoyl-[acyl-carrier protein] reductase I: fabI (PECL_115).
Step 6: Glutaryl-[acp] methyl ester => 3-Ketopimeloyl-[acp] methyl ester. Glutaryl-[acp] methyl ester + Malonyl-[acyl-carrier protein] <=> 3-Ketopimeloyl-[acp] methyl ester + CO2 + Acyl-carrier protein (R10119, EC 2.3.1.179). Catalysed by 3-oxoacyl-[acyl-carrier-protein] synthase II: fabF.
Step 7: 3-Ketopimeloyl-[acp] methyl ester => 3-Hydroxypimeloyl-[acp] methyl ester. 3-Ketopimeloyl-[acp] methyl ester + NADPH + H+ <=> 3-Hydroxypimeloyl-[acp] methyl ester + NADP+ (R10120, EC 1.1.1.100). Catalysed by 3-oxoacyl-[acyl-carrier protein] reductase: PECL_706, fabG.
Step 8: 3-Hydroxypimeloyl-[acp] methyl ester => Enoylpimeloyl-[acp] methyl ester. 3-Hydroxypimeloyl-[acp] methyl ester <=> Enoylpimeloyl-[acp] methyl ester + H2O (R10121, EC 4.2.1.59). Catalysed by 3-hydroxyacyl-[acyl-carrier-protein] dehydratase: fabZ, PECL_111.
Step 9: Enoylpimeloyl-[acp] methyl ester => Pimeloyl-[acyl-carrier protein] methyl ester. Enoylpimeloyl-[acp] methyl ester + NADPH + H+ <=> Pimeloyl-[acyl-carrier protein] methyl ester + NADP+ (R10122, EC 1.3.1.10). Catalysed by enoyl-[acyl-carrier protein] reductase I: fabI.
Step 10: Pimeloyl-[acyl-carrier protein] methyl ester => Pimeloyl-[acyl-carrier protein]. Reaction R09725. No gene is listed for this step.

## Further reactions
* Biotin => Biotinyl-5'-AMP. ATP + Biotin <=> Diphosphate + Biotinyl-5'-AMP (R01074, EC 6.3.4.15). Catalysed by BirA family transcriptional regulator, biotin operon repressor / biotin---[acetyl-CoA-carboxylase] ligase: PECL_1457.
* Biotinyl-5'-AMP => Holo-[carboxylase]. Biotinyl-5'-AMP + Apo-[carboxylase] <=> AMP + Holo-[carboxylase] (R05145, EC 6.3.4.15). Catalysed by BirA family transcriptional regulator, biotin operon repressor / biotin---[acetyl-CoA-carboxylase] ligase: PECL_1457.

The pathway described above: Biotin metabolism - Pediococcus claussenii
KEGG pathway pce00780
Class: Metabolism > Metabolism of cofactors and vitamins

Biotin (vitamin H or vitamin B7) is the essential cofactor of biotin-dependent carboxylases, such as pyruvate carboxylase and acetyl-CoA carboxylase. Mammals cannot synthesize biotin, while in bacteria, fungi, and plants it is synthesized from pimelate thioester through different pathways. In E. coli and many organisms, pimelate thioester is derived from malonyl-ACP. The pathway starts with the methylation to malonyl-ACP methyl ester, followed by the fatty acid chain elongation cycle to form pimeloyl-ACP methyl ester, which is then demethylated to form pimeloyl-ACP. Pimeloyl-ACP is converted to biotin through the final four steps in the biotin bicyclic ring assembly, which are conserved among biotin-producing organisms. In B. subtilis, biotin is derived from pimeloyl-ACP formed by oxidative cleavage of long-chain acyl-ACPs. Some bacteria synthesize biotin from pimeloyl-CoA derived from pimelate. Biotin is covalently attached to biotin-dependent carboxylase by biotin protein ligase, also known as holocarboxylase synthase in mammals, to form an active holocarboxylase. After degradation of the biotinylated carboxylase into biocytin, it is further degraded by biotinidase to release free biotin, which is recycled in holocarboxylase synthesis. Biotin is catabolized by beta-oxidation of the valeric acid side chain or oxidation of sulfur in the heterocyclic ring.
